A KEGG organism pathway
Organism: Aeribacillus composti (Prokaryotes > Bacteria > Bacilli > Aeribacillus)
Projected from a reference pathway through KEGG orthologs, so not all of it need apply to this organism.

Reaction sequence 1 (genes listed for only part of it):
Step 1: Pyruvate => (R)-2-Methylmalate. Reaction R07399. No gene is listed for this step.
Step 2: (R)-2-Methylmalate <=> 2-Methylmaleate. (R)-2-Methylmalate <=> 2-Methylmaleate + H2O (R03896, EC 4.2.1.35). Catalysed by 3-isopropylmalate/(R)-2-methylmalate dehydratase large subunit: leuC (RI196_13550); 3-isopropylmalate/(R)-2-methylmalate dehydratase small subunit: leuD (RI196_13545).
Step 3: 2-Methylmaleate <=> D-erythro-3-Methylmalate. 2-Methylmaleate + H2O <=> D-erythro-3-Methylmalate (R03898, EC 4.2.1.35). Catalysed by 3-isopropylmalate/(R)-2-methylmalate dehydratase large subunit: leuC; 3-isopropylmalate/(R)-2-methylmalate dehydratase small subunit: leuD.
Step 4: D-erythro-3-Methylmalate <=> 2-Oxobutanoate. 2-Oxobutanoate + CO2 + NADH + H+ <=> D-erythro-3-Methylmalate + NAD+ (R00994, EC 1.1.1.85). Catalysed by 3-isopropylmalate dehydrogenase: leuB (RI196_13555).

Further reactions:
- Pyruvate => (S)-2-Acetolactate. (S)-2-Acetolactate + CO2 <=> 2 Pyruvate (R00226, EC 2.2.1.6). Catalysed by acetolactate synthase I/II/III large subunit: ilvB (RI196_13575), RI196_15210, RI196_16245; acetolactate synthase I/III small subunit: ilvN (RI196_13570).
- Itaconate <=> Itaconyl-CoA. ATP + Itaconate + CoA <=> ADP + Orthophosphate + Itaconyl-CoA (R02404, EC 6.2.1.5). Catalysed by succinyl-CoA synthetase alpha subunit: sucD (RI196_10805); succinyl-CoA synthetase beta subunit: sucC (RI196_10810).

This pathway is C5-Branched dibasic acid metabolism - Aeribacillus composti.
KEGG pathway acop00660
Class: Metabolism > Carbohydrate metabolism
